Organism: Actinoplanes utahensis. Proteins placed by automatic annotation (unreviewed entries).

Sub-pathway: D-xylulose 5-phosphate from L-arabinose (bacterial route)
Step 1 of 3: L-arabinose isomerase (EC 5.3.1.4). Genes: araA (MB27_15805, A0A0A6UMV5), araA (MB27_41965, A0A0A6WWX6)
  beta-L-arabinopyranose = L-ribulose [RHEA:14821]

Pathway: L-arabinose degradation via L-ribulose (carbohydrate degradation) in Actinoplanes utahensis.
